Pathway: Phenylalanine, tyrosine and tryptophan biosynthesis - Brachyspira intermedia
KEGG pathway bip00400
Organism: Brachyspira intermedia (Prokaryotes > Bacteria > Spirochaetota > Brachyspira)
The steps and any description are KEGG's general ones. This genome's genes are matched to them by orthology.
Class: Metabolism > Amino acid metabolism

[Shikimate pathway, phosphoenolpyruvate + erythrose-4P => chorismate (module M00022, partly present)]
Step 1: Phosphoenolpyruvate + D-Erythrose 4-phosphate => 2-Dehydro-3-deoxy-D-arabino-heptonate 7-phosphate. Phosphoenolpyruvate + D-Erythrose 4-phosphate + H2O <=> 2-Dehydro-3-deoxy-D-arabino-heptonate 7-phosphate + Orthophosphate (R01826, EC 2.5.1.54). Catalysed by 3-deoxy-7-phosphoheptulonate synthase: Bint_1236, aroF (Bint_2271).
Step 2: 2-Dehydro-3-deoxy-D-arabino-heptonate 7-phosphate => 3-Dehydroquinate. 2-Dehydro-3-deoxy-D-arabino-heptonate 7-phosphate <=> 3-Dehydroquinate + Orthophosphate (R03083, EC 4.2.3.4). Catalysed by 3-dehydroquinate synthase: aroB (Bint_0780).
Step 3: 3-Dehydroquinate <=> 3-Dehydroshikimate. 3-Dehydroquinate <=> 3-Dehydroshikimate + H2O (R03084, EC 4.2.1.10). Catalysed by 3-dehydroquinate dehydratase I: aroD (Bint_0676); 3-dehydroquinate dehydratase II: aroQ (Bint_1677).
Step 4: 3-Dehydroshikimate <=> Shikimate. Reaction R02413. No gene is listed for this step.
Step 5: Shikimate => Shikimate 3-phosphate. ATP + Shikimate <=> ADP + Shikimate 3-phosphate (R02412, EC 2.7.1.71). Catalysed by shikimate kinase: aroK (Bint_2242).
Step 6: Shikimate 3-phosphate <=> 5-O-(1-Carboxyvinyl)-3-phosphoshikimate. Phosphoenolpyruvate + Shikimate 3-phosphate <=> Orthophosphate + 5-O-(1-Carboxyvinyl)-3-phosphoshikimate (R03460, EC 2.5.1.19). Catalysed by 3-phosphoshikimate 1-carboxyvinyltransferase: aroA (Bint_1043).
Step 7: 5-O-(1-Carboxyvinyl)-3-phosphoshikimate => Chorismate. 5-O-(1-Carboxyvinyl)-3-phosphoshikimate <=> Chorismate + Orthophosphate (R01714, EC 4.2.3.5). Catalysed by chorismate synthase: aroC (Bint_0442).

[Tyrosine biosynthesis, chorismate => HPP => tyrosine (module M00025, partly present)]
Step 1: Chorismate <=> Prephenate (R01715, EC 5.4.99.5). Catalysed by chorismate mutase / prephenate dehydratase: pheA (Bint_2243).
Step 2: Prephenate <=> 3-(4-Hydroxyphenyl)pyruvate. Prephenate + NAD+ <=> 3-(4-Hydroxyphenyl)pyruvate + CO2 + NADH + H+ (R01728, EC 1.3.1.12). Catalysed by prephenate dehydrogenase: tyrC (Bint_1668).
Step 3: 3-(4-Hydroxyphenyl)pyruvate <=> L-Tyrosine. L-Tyrosine + 2-Oxoglutarate <=> 3-(4-Hydroxyphenyl)pyruvate + L-Glutamate (R00734, EC 2.6.1.1, 2.6.1.9). Catalysed by aspartate aminotransferase: Bint_0909, aspC (Bint_0910); histidinol-phosphate aminotransferase: hisC (Bint_2891), Bint_2630.

[Further reactions]
  Indoleglycerol phosphate <=> L-Tryptophan. L-Serine + Indoleglycerol phosphate <=> L-Tryptophan + D-Glyceraldehyde 3-phosphate + H2O (R02722, EC 4.2.1.20). Catalysed by tryptophan synthase beta chain: trpB (Bint_1844).
  Prephenate => Phenylpyruvate. Prephenate <=> Phenylpyruvate + H2O + CO2 (R01373, EC 4.2.1.51). Catalysed by chorismate mutase / prephenate dehydratase: pheA.
  Phenylpyruvate <=> L-Phenylalanine. L-Phenylalanine + 2-Oxoglutarate <=> Phenylpyruvate + L-Glutamate (R00694, EC 2.6.1.1, 2.6.1.9). Catalysed by aspartate aminotransferase: Bint_0909, aspC; histidinol-phosphate aminotransferase: hisC, Bint_2630.
  L-Arogenate => L-Phenylalanine. L-Arogenate <=> L-Phenylalanine + H2O + CO2 (R00691, EC 4.2.1.51). Catalysed by chorismate mutase / prephenate dehydratase: pheA.
  Indoleglycerol phosphate <=> Indole. Indoleglycerol phosphate <=> Indole + D-Glyceraldehyde 3-phosphate (R02340, EC 4.2.1.20). Catalysed by tryptophan synthase beta chain: trpB.
  Indole => L-Tryptophan. L-Serine + Indole <=> L-Tryptophan + H2O (R00674, EC 4.2.1.20). Catalysed by tryptophan synthase beta chain: trpB.
